Organism: Leucobacter viscericola. Proteins placed by automatic annotation (unreviewed entries).

Sub-pathway: 5-phospho-alpha-D-ribose 1-diphosphate from D-ribose 5-phosphate (route I)
Step 1 of 1: ribose-phosphate diphosphokinase (EC 2.7.6.1). Genes: prs (G7068_05130, A0A6G7XE68)
  D-ribose 5-phosphate + ATP = 5-phospho-alpha-D-ribose 1-diphosphate + AMP + H(+) [RHEA:15609]

Pathway: 5-phospho-alpha-D-ribose 1-diphosphate biosynthesis (metabolic intermediate biosynthesis) in Leucobacter viscericola.
